One subsystem of EMBL GEMs Thalassobaculum salexigens DSM 19539, a genome-scale metabolic model of Thalassobaculum salexigens DSM 19539: 10 reactions and 16 genes.
The model file names no subsystems; reactions are grouped by the subsystem or pathway that their identifiers have in BiGG, VMH, KEGG or MetaCyc, so a group may be only a fragment of its pathway.

- NADP+ + D-Serine <=> 2-Aminomalonate semialdehyde + H+ + NADPH in the cytosol. D-serine dehydrogenase, encoded by WP_028794827.1.
- NADP+ + L-Serine <=> 2-Aminomalonate semialdehyde + H+ + NADPH in the cytosol. L-serine dehydrogenase (EC 1.1.1.276), encoded by WP_028792612.1 or WP_028794827.1.
- ATP + (R)-Glycerate => D-Glycerate 2-phosphate + ADP + H+ in the cytosol. Glycerate kinase (EC 2.7.1.31), encoded by WP_028793636.1.
- 3-Phospho-D-glycerate + NAD+ => 3-Phosphohydroxypyruvate + H+ + NADH in the cytosol. Phosphoglycerate dehydrogenase (EC 1.1.1.95), encoded by WP_028792589.1 or WP_028794932.1 or WP_028795306.1 or WP_028795503.1 or WP_051243804.1 or WP_084619067.1.
- 3-Phosphohydroxypyruvate + L-Glutamate => 2-Oxoglutarate + O-Phospho-L-serine in the cytosol. Phosphoserine transaminase (EC 2.6.1.52), encoded by WP_028795307.1.
- H2O + O-Phospho-L-serine => Phosphate + L-Serine in the cytosol. Phosphoserine phosphatase (L-serine) (EC 3.1.3.3), encoded by WP_028795432.1.
- L-Serine + 5,6,7,8-Tetrahydrofolate <=> Glycine + H2O + 5,10-Methylenetetrahydrofolate in the cytosol. Glycine hydroxymethyltransferase, reversible (EC 2.1.2.1), encoded by WP_028794885.1.
- Acetyl-CoA + Glycine <=> L-2-Amino-3-oxobutanoate + CoA in the cytosol. Glycine C-acetyltransferase (EC 2.3.1.37), no gene assigned.
- L-Serine => Ammonium + Pyruvate in the cytosol. L-serine deaminase (EC 4.3.1.19), encoded by WP_028792751.1 or WP_028792806.1 or WP_028796293.1 or WP_038014188.1.
- D-Serine => Ammonium + Pyruvate in the cytosol. D-serine deaminase (EC 4.3.1.18), encoded by WP_028792806.1.

Genes: WP_028794827.1, WP_028794885.1, WP_028793636.1, WP_028792612.1, WP_028792589.1, WP_028794932.1, WP_028795306.1, WP_028795503.1, WP_051243804.1, WP_084619067.1, WP_028795307.1, WP_028795432.1, WP_028792806.1, WP_028792751.1, WP_028796293.1, WP_038014188.1

Subsystem: Glycine and Serine Metabolism